Organism: Nocardioides seonyuensis. Proteins placed by automatic annotation (unreviewed entries).

Sub-pathway: D-glyceraldehyde 3-phosphate and beta-D-fructose 6-phosphate from D-ribose 5-phosphate and D-xylulose 5-phosphate (non-oxidative stage)
Step 2 of 3: transaldolase (EC 2.2.1.2). Genes: tal (EXE58_18140, A0A4P7III2)
  D-sedoheptulose 7-phosphate + D-glyceraldehyde 3-phosphate = D-erythrose 4-phosphate + beta-D-fructose 6-phosphate [RHEA:17053]

Sub-pathway: D-ribulose 5-phosphate from D-glucose 6-phosphate (oxidative stage)
Step 1 of 3: glucose-6-phosphate dehydrogenase (NADP(+)) (EC 1.1.1.49); glucose-6-phosphate dehydrogenase [NAD(P)(+)] (EC 1.1.1.363). Genes: zwf (EXE58_18150, A0A4P7IK65)
  D-glucose 6-phosphate + NADP(+) = 6-phospho-D-glucono-1,5-lactone + NADPH + H(+) [RHEA:15841]
Step 2 of 3: 6-phosphogluconolactonase (EC 3.1.1.31). Genes: pgl (EXE58_18160, A0A4P7ILU7)
  6-phospho-D-glucono-1,5-lactone + H2O = 6-phospho-D-gluconate + H(+) [RHEA:12556]

Pathway: pentose phosphate pathway (carbohydrate degradation) in Nocardioides seonyuensis.
